AMP biosynthesis via salvage pathway in Brevibacterium iodinum ATCC 49514

Class: Purine metabolism. Proteins placed by automatic annotation (unreviewed entries).

Sub-pathway: AMP from ADP
Step 1 of 1: adenylate kinase (EC 2.7.4.3). Genes: adk (BI49514_02638, A0A2H1K387)
  AMP + ATP = 2 ADP [RHEA:12973]

Sub-pathway: AMP from adenine
Step 1 of 1: adenine phosphoribosyltransferase (EC 2.4.2.7). Genes: apt (BI49514_00809, A0A2H1ICK4)
  AMP + diphosphate = 5-phospho-alpha-D-ribose 1-diphosphate + adenine [RHEA:16609]
